Tetrahydrofolate biosynthesis in Bifidobacterium mellis

Class: Cofactor biosynthesis. Proteins placed by automatic annotation (unreviewed entries).

Other members. Genes: JF70_12130 (A0A0F4KYY6)
